Pathway: Sulfur metabolism - Corynebacterium liangguodongii
KEGG pathway clia00920
Organism: Corynebacterium liangguodongii (Prokaryotes > Bacteria > Actinomycetota > Corynebacterium)
The steps and any description are KEGG's general ones. This genome's genes are matched to them by orthology.
Class: Metabolism > Energy metabolism

Sulfur is an essential element for life and the metabolism of organic sulfur compounds plays an important role in the global sulfur cycle. Sulfur occurs in various oxidation states ranging from +6 in sulfate to -2 in sulfide (H2S). Sulfate reduction can occur in both an energy consuming assimilatory pathway and an energy producing dissimilatory pathway. The assimilatory pathway, which is found in a wide range of organisms, produces reduced sulfur compounds for the biosynthesis of S-containing amino acids and does not lead to direct excretion of sulfide. In the dissimilatory pathway, which is restricted to obligatory anaerobic bacterial and archaeal lineages, sulfate (or sulfur) is the terminal electron acceptor of the respiratory chain producing large quantities of inorganic sulfide. Both pathways start from the activation of sulfate by reaction with ATP to form adenylyl sulfate (APS). In the assimilatory pathway APS is converted to 3'-phosphoadenylyl sulfate (PAPS) and then reduced to sulfite, and sulfite is further reduced to sulfide by the assimilatory sulfite reductase. In the dissimilatory pathway APS is directly reduced to sulfite, and sulfite is further reduced to sulfide by the dissimilatory sulfite reductase. The capacity for oxidation of sulfur is quite widespread among bacteria and archaea, comprising phototrophs and chemolithoautotrophs. The SOX (sulfur-oxidation) system is a well-known sulfur oxidation pathway and is found in both photosynthetic and non-photosynthetic sulfur-oxidizing bacteria. Green sulfur bacteria and purple sulfur bacteria carry out anoxygenic photosynthesis with reduced sulfur compounds such as sulfide and elemental sulfur, as well as thiosulfate (in some species with the SOX system), as the electron donor for photoautotrophic growth. In some chemolithoautotrophic sulfur oxidizers (such as Thiobacillus denitrificans), it has been suggested that dissimilatory sulfur reduction enzymes operate in the reverse direction, forming a sulfur oxidation pathway from sulfite to APS and then to sulfate.

## Cysteine biosynthesis, serine => cysteine (module M00021, complete in this genome)
Step 1: L-Serine => O-Acetyl-L-serine. L-Serine + Acetyl-CoA <=> O-Acetyl-L-serine + CoA (R00586, EC 2.3.1.30). Catalysed by serine O-acetyltransferase: cysE (C3E79_09025).
Step 2: O-Acetyl-L-serine + Hydrogen sulfide => L-Cysteine. O-Acetyl-L-serine + Hydrogen sulfide <=> L-Cysteine + Acetate (R00897, EC 2.5.1.47). Catalysed by cysteine synthase: cysK (C3E79_09020).

## Assimilatory sulfate reduction, sulfate => H2S (module M00176, partly present)
Step 1: Sulfate <=> Adenylyl sulfate. ATP + Sulfate <=> Diphosphate + Adenylyl sulfate (R00529, EC 2.7.7.4). Catalysed by sulfate adenylyltransferase subunit 1: C3E79_09850; sulfate adenylyltransferase subunit 2: C3E79_09855.
Step 2: Adenylyl sulfate => 3'-Phosphoadenylyl sulfate. Reaction R00509. No gene is listed for this step.
Step 3: 3'-Phosphoadenylyl sulfate => Sulfite. Thioredoxin + 3'-Phosphoadenylyl sulfate <=> Thioredoxin disulfide + Sulfite + Adenosine 3',5'-bisphosphate (R02021, EC 1.8.4.8). Catalysed by phosphoadenosine phosphosulfate reductase: C3E79_09860.
Step 4: Sulfite <=> Hydrogen sulfide. Hydrogen sulfide + 6 Oxidized ferredoxin + 3 H2O <=> Sulfite + 6 Reduced ferredoxin + 6 H+ (R00859, EC 1.8.7.1). Catalysed by sulfite reductase (ferredoxin): C3E79_09870.

## Further reactions
- 3'-Phosphoadenylyl sulfate => Adenylyl sulfate. 3'-Phosphoadenylyl sulfate + H2O <=> Adenylyl sulfate + Orthophosphate (R00508, EC 3.1.3.7). Catalysed by 3'(2'), 5'-bisphosphate nucleotidase: C3E79_03335; bifunctional oligoribonuclease and PAP phosphatase NrnA: C3E79_06790.
- O-Succinyl-L-homoserine + Hydrogen sulfide => Succinate + L-Homocysteine. O-Succinyl-L-homoserine + Hydrogen sulfide <=> L-Homocysteine + Succinate (R01288, EC 2.5.1.48). Catalysed by cystathionine gamma-synthase: C3E79_08665.
- Thiosulfate => Sulfite. Thiosulfate + Cyanide ion <=> Sulfite + Thiocyanate (R01931, EC 2.8.1.1). Catalysed by thiosulfate/3-mercaptopyruvate sulfurtransferase: C3E79_02530, C3E79_09730.
- L-Homoserine => O-Succinyl-L-homoserine. Succinyl-CoA + L-Homoserine <=> CoA + O-Succinyl-L-homoserine (R01777, EC 2.3.1.46). Catalysed by homoserine O-acetyltransferase/O-succinyltransferase: C3E79_02340.
- Alkanesulfonate => Sulfite. Alkanesulfonate + Reduced FMN + Oxygen <=> Aldehyde + FMN + Sulfite + H2O (R07210, EC 1.14.14.5). Catalysed by FMN reductase: C3E79_06140; alkanesulfonate monooxygenase: C3E79_00035, C3E79_10900.
- Dimethyl sulfone => Methanesulfonic acid. Dimethyl sulfone + 2 Reduced FMN + 2 Oxygen <=> Methanesulfonic acid + Formaldehyde + 2 FMN + 2 H2O (R10203, EC 1.14.14.35). Catalysed by dimethylsulfone monooxygenase: sfnG (C3E79_00045).
- Methanesulfonic acid => Sulfite. Methanesulfonic acid + Reduced FMN + Oxygen <=> FMN + Sulfite + H2O + Formaldehyde (R10206, EC 1.14.14.34, 1.14.14.5). Catalysed by FMN reductase: C3E79_06140; alkanesulfonate monooxygenase: C3E79_00035, C3E79_10900.

## Other genes on the map
- C3E79_10915: ABC transporter substrate-binding protein [K15553]
- C3E79_10905: ABC transporter permease [K15554]
- C3E79_10910: sulfonate ABC transporter ATP-binding protein [K15555; EC 7.6.2.14]

## Modules complete in this genome
- Cysteine biosynthesis, serine => cysteine (M00021)
